L-histidine biosynthesis in Pyricularia grisea

Class: Amino-acid biosynthesis. Proteins placed by automatic annotation (unreviewed entries).

Sub-pathway: L-histidine from 5-phospho-alpha-D-ribose 1-diphosphate
Step 1 of 9: ATP phosphoribosyltransferase (EC 2.4.2.17). Genes: PgNI_04966 (A0A6P8BD46)
  1-(5-phospho-beta-D-ribosyl)-ATP + diphosphate = 5-phospho-alpha-D-ribose 1-diphosphate + ATP [RHEA:18473]
Step 3 of 9: phosphoribosyl-AMP cyclohydrolase (EC 3.5.4.19); phosphoribosyl-ATP diphosphatase (EC 3.6.1.31); histidinol dehydrogenase (EC 1.1.1.23). Genes: PgNI_04235 (A0A6P8BBN2)
  1-(5-phospho-beta-D-ribosyl)-5'-AMP + H2O = 1-(5-phospho-beta-D-ribosyl)-5-[(5-phospho-beta-D-ribosylamino)methylideneamino]imidazole-4-carboxamide [RHEA:20049]
  1-(5-phospho-beta-D-ribosyl)-ATP + H2O = 1-(5-phospho-beta-D-ribosyl)-5'-AMP + diphosphate + H(+) [RHEA:22828]
  L-histidinol + 2 NAD(+) + H2O = L-histidine + 2 NADH + 3 H(+) [RHEA:20641]
Step 4 of 9: 1-(5-phosphoribosyl)-5-[(5-phosphoribosylamino)methylideneamino]imidazole-4-carboxamide isomerase (EC 5.3.1.16). Genes: PgNI_01307 (A0A6P8BGV7)
  1-(5-phospho-beta-D-ribosyl)-5-[(5-phospho-beta-D-ribosylamino)methylideneamino]imidazole-4-carboxamide = 5-[(5-phospho-1-deoxy-D-ribulos-1-ylimino)methylamino]-1-(5-phospho-beta-D-ribosyl)imidazole-4-carboxamide [RHEA:15469]
Step 5 of 9: imidazole glycerol-phosphate synthase (EC 4.3.2.10); glutaminase (EC 3.5.1.2). Genes: PgNI_11835 (A0A6P8ANW5)
  5-[(5-phospho-1-deoxy-D-ribulos-1-ylimino)methylamino]-1-(5-phospho-beta-D-ribosyl)imidazole-4-carboxamide + L-glutamine = D-erythro-1-(imidazol-4-yl)glycerol 3-phosphate + 5-amino-1-(5-phospho-beta-D-ribosyl)imidazole-4-carboxamide + L-glutamate + H(+) [RHEA:24793]
  L-glutamine + H2O = L-glutamate + NH4(+) [RHEA:15889]
Step 6 of 9: imidazoleglycerol-phosphate dehydratase (EC 4.2.1.19). Genes: PgNI_01963 (A0A6P8BHP4)
  D-erythro-1-(imidazol-4-yl)glycerol 3-phosphate = 3-(imidazol-4-yl)-2-oxopropyl phosphate + H2O [RHEA:11040]
Step 8 of 9: histidinol-phosphatase (EC 3.1.3.15). Genes: PgNI_01842 (A0A6P8BML8)
  L-histidinol phosphate + H2O = L-histidinol + phosphate [RHEA:14465]
